Tryptophan metabolism in Bifidobacterium adolescentis ERR2221193
Subsystem of AGORA2 Bifidobacterium adolescentis ERR2221193, a genome-scale metabolic model of Bifidobacterium adolescentis ERR2221193, version 2.01. It holds 8 reactions and 12 genes.

reaction | equation | compartment | EC | gene rule | PMID
anthranilate synthase | chorismate + L-glutamine → anthranilate + L-glutamate + H+ + Pyruvate | cytosol | 4.1.3.27 | (ERR2221193.contigs.RAST.CDS.1366 or ERR2221193.contigs.RAST.CDS.3931) and (ERR2221193.contigs.RAST.CDS.2433 or ERR2221193.contigs.RAST.CDS.38) | -
anthranilate phosphoribosyltransferase | anthranilate + 5-Phospho-alpha-D-ribose 1-diphosphate → Diphosphate + N-(5-Phospho-D-ribosyl)anthranilate | cytosol | 2.4.2.18 | ERR2221193.contigs.RAST.CDS.2851 or ERR2221193.contigs.RAST.CDS.1365 | -
phosphoribosylanthranilate isomerase | N-(5-Phospho-D-ribosyl)anthranilate ⇌ 1-(2-Carboxyphenylamino)-1-deoxy-D-ribulose 5-phosphate | cytosol | 5.3.1.24 | ERR2221193.contigs.RAST.CDS.346 | -
indole-3-glycerol-phosphate synthase | 1-(2-Carboxyphenylamino)-1-deoxy-D-ribulose 5-phosphate + H+ → C-(3-Indolyl)-glycerol 3-phosphate + CO2 + H2O | cytosol | 4.1.1.48 | ERR2221193.contigs.RAST.CDS.1364 | -
tryptophan synthase (indoleglycerol phosphate) | C-(3-Indolyl)-glycerol 3-phosphate + L-serine → Glyceraldehyde 3-phosphate + H2O + L-tryptophan | cytosol | 4.2.1.20 | (ERR2221193.contigs.RAST.CDS.3989 or ERR2221193.contigs.RAST.CDS.2434) and (ERR2221193.contigs.RAST.CDS.2435 or ERR2221193.contigs.RAST.CDS.3990) | -
(1S,2R)-1-C-(indol-3-yl)glycerol 3-phosphate | C-(3-Indolyl)-glycerol 3-phosphate ⇌ Glyceraldehyde 3-phosphate + Indole | cytosol | 4.2.1.20 | (ERR2221193.contigs.RAST.CDS.3989 or ERR2221193.contigs.RAST.CDS.2434) and (ERR2221193.contigs.RAST.CDS.3990 or ERR2221193.contigs.RAST.CDS.2435) | -
tryptophan synthase (indole) | Indole + L-serine → H2O + L-tryptophan | cytosol | 4.2.1.122, 4.2.1.20 | (ERR2221193.contigs.RAST.CDS.3989 or ERR2221193.contigs.RAST.CDS.2434) and (ERR2221193.contigs.RAST.CDS.3990 or ERR2221193.contigs.RAST.CDS.2435) | -
anthranilate synthase 2 | chorismate + Ammonium → anthranilate + H2O + H+ + Pyruvate | cytosol | 4.1.3.27 | (ERR2221193.contigs.RAST.CDS.2433 or ERR2221193.contigs.RAST.CDS.38) and (ERR2221193.contigs.RAST.CDS.3931 or ERR2221193.contigs.RAST.CDS.1366) | -